Terpenoid backbone biosynthesis in Gardnerella kenyensis
Subsystem of 2026100.4 (emmamglass/Gardnerella_Pangenome), a genome-scale metabolic model of Gardnerella kenyensis. It holds 10 reactions and 7 genes.
The model file names no subsystems; reactions are grouped by the subsystem or pathway that their identifiers have in BiGG, VMH, KEGG or MetaCyc, so a group may be only a fragment of its pathway.
Identifiers like gme:Gmet_0109 are KEGG genes, often of other species, which seem to stand in for this genome's matching genes.

reaction | equation | compartment | EC | gene rule | PMID
rxn16686_c: CAAX protease | S-Farnesyl protein + H2O ⇌ Peptide + Protein C-terminal S-farnesyl-L-cysteine | cytosol | 3.4.22.-, 3.4.24.84 | gme:Gmet_0109 | -
rxn26481_c: (E)-4-hydroxy-3-methylbut-2-en-1-yl diphosphate reductase | 1-Hydroxy-2-methyl-2-butenyl 4-diphosphate + NADH + H+ → DMAPP + H2O + NAD | cytosol | 1.17.1.2 | tfr:BR63_04245 | -
rxn19936_c: Isopentenylpyrophosphate Isomerase | Isopentenyldiphosphate ⇌ DMAPP | cytosol | 5.3.3.2 | gva:HMPREF0424_0314 | -
rxn38135_c: (2E,6E)-farnesyl diphosphate synthetase | Isopentenyldiphosphate + DMAPP → PPi + H+ + Geranyldiphosphate | cytosol | 2.5.1.1 | gva:HMPREF0424_0690 | -
rxn38104_c: (2E,6E)-farnesyl diphosphate synthase | Geranyldiphosphate + Isopentenyldiphosphate → Farnesyldiphosphate + PPi + H+ | cytosol | 2.5.1.10 | gva:HMPREF0424_0690 | -
rxn38099_c: Trans,Trans-Farnesyl-Diphosphate:Isopentenyl-Diphosphate Farnesyltranstransferase | Isopentenyldiphosphate + Farnesyldiphosphate → Geranylgeranyl diphosphate + PPi + H+ | cytosol | 2.5.1.29 | gva:HMPREF0424_0690 | -
rxn19956_c: (E)-4-hydroxy-3-methylbut-2-en-1-yl diphosphate reductase | NADPH + H+ + 1-Hydroxy-2-methyl-2-butenyl 4-diphosphate → Isopentenyldiphosphate + H2O + NADP | cytosol | 1.17.1.2 | tfr:BR63_04245 | -
rxn32376_c: Di-Trans,Poly-Cis-Decaprenyl-Diphosphate:Isopentenyl-Diphosphate | trans,trans,cis-Geranylgeranyl diphosphate + 7 Isopentenyldiphosphate → 7 PPi + 7 H+ + Bactoprenyl diphosphate | cytosol | 2.5.1.31 | gvg:HMPREF0421_20508 | -
rxn37685_c: Hydroxymethylglutaryl-Coa Reductase | Mevalonic acid + 2 NAD + CoA ⇌ 2 NADH + 2 H+ + HMG-CoA | cytosol | 1.1.1.88 | gva:HMPREF0424_0360 | -
rxn00829_c: Atp:(R)-5-Diphosphomevalonate Carboxy-Lyase (Adding Atp; Isopentenyl-Diphosphate-Forming) | 5-diphosphomevalonate + ATP → Isopentenyldiphosphate + ADP + Phosphate + CO2 | cytosol | 4.1.1.33 | gva:HMPREF0424_0313 | -

Genes: gme:Gmet_0109, tfr:BR63_04245, gva:HMPREF0424_0314, gva:HMPREF0424_0360, gva:HMPREF0424_0313, gvg:HMPREF0421_20508, gva:HMPREF0424_0690